Pathway: RNA degradation - Aureimonas altamirensis
KEGG pathway aalm03018
Organism: Aureimonas altamirensis (Prokaryotes > Bacteria > Alphaproteobacteria > Aureimonas)
Projected from a reference pathway through KEGG orthologs, so not all of it need apply to this organism.
Only part of this genome's gene assignments is listed here.
Class: Genetic Information Processing > Folding, sorting and degradation

The correct processing, quality control and turnover of cellular RNA molecules are critical to many aspects in the expression of genetic information. In eukaryotes, two major pathways of mRNA decay exist and both pathways are initiated by poly(A) shortening of the mRNA. In the 5' to 3' pathway, this is followed by decapping which then permits the 5' to 3' exonucleolytic degradation of transcripts. In the 3' to 5' pathway, the exosome, a large multisubunit complex, plays a key role. The exosome exists in archaeal cells, too. In bacteria, endoribonuclease E, a key enzyme involved in RNA decay and processing, organizes a protein complex called degradosome. RNase E or R interacts with the phosphate-dependent exoribonuclease polynucleotide phosphorylase, DEAD-box helicases, and additional factors in the RNA-degrading complex.

[Genes]
pnp (LUX29_06290): polyribonucleotide nucleotidyltransferase [K00962; EC 2.7.7.8]
LUX29_19645: CCA tRNA nucleotidyltransferase [K00970; EC 2.7.7.19]
eno (LUX29_14890): enolase 1/2/3 [K01689; EC 4.2.1.11]
rho (LUX29_02690): transcription termination factor Rho [K03628]
hfq (LUX29_14805): host factor-I protein [K03666]
dnaK (LUX29_02145): molecular chaperone DnaK [K04043]
groL (LUX29_07590): chaperonin GroEL [K04077; EC 5.6.1.7]
groEL (LUX29_10025): chaperonin GroEL [K04077; EC 5.6.1.7]
LUX29_05505: RNA pyrophosphohydrolase [K08311; EC 3.6.1.-]
LUX29_08495: DEAD/DEAH box helicase [K11927; EC 5.6.2.7]
rnr (LUX29_11470): ribonuclease R [K12573; EC 3.1.13.1]
